Alanine, aspartate and glutamate metabolism in unclassified Prevotella (metagenomic species pangenome msp_1732)
Subsystem of Gut microbiome atlas model msp_1732, a genome-scale metabolic model of unclassified Prevotella (metagenomic species pangenome msp_1732). It holds 14 reactions.
The model file names no subsystems; reactions are grouped by the subsystem or pathway that their identifiers have in BiGG, VMH, KEGG or MetaCyc, so a group may be only a fragment of its pathway.

- H2O + 2-Oxoglutaramate → NH3 + 2-Oxoglutarate in the cytosol. 2-Oxoglutaramate amidohydrolase (EC 3.5.1.3), no gene assigned.
- NADPH + 2-Oxoglutarate + L-Glutamine + H+ → NADP + 2 L-Glutamate in the cytosol. L-Glutamate:NADP+ oxidoreductase (transaminating) (EC 1.4.1.13), no gene assigned.
- ATP + NH3 + L-Glutamate → ADP + Phosphate + L-Glutamine + H+ in the cytosol. L-Glutamate:ammonia ligase (ADP-forming) (EC 6.3.1.2), no gene assigned.
- H2O + L-Glutamine → NH3 + L-Glutamate in the cytosol. L-Glutamine amidohydrolase (EC 3.5.1.2, 3.5.1.38, 6.3.5.5), no gene assigned.
- 2-Oxoglutarate + L-Aspartate ⇌ L-Glutamate + Oxaloacetate in the cytosol. L-Aspartate:2-oxoglutarate aminotransferase (EC 2.6.1.1), no gene assigned.
- 2-Oxoglutarate + GABA ⇌ L-Glutamate + 4-Oxobutanoate in the cytosol. 4-Aminobutanoate:2-oxoglutarate aminotransferase (EC 2.6.1.19), no gene assigned.
- L-Glutamine + D-fructose-6-phosphate → L-Glutamate + D-Glucosamine phosphate in the cytosol. L-Glutamine:D-fructose-6-phosphate aminotransferase (hexose (EC 2.6.1.16), no gene assigned.
- NADPH + NH3 + 2-Oxoglutarate + H+ → H2O + NADP + L-Glutamate in the cytosol. L-Glutamate:NADP+ oxidoreductase (deaminating) (EC 1.4.1.3, 1.4.1.4), no gene assigned.
- H2O + 2-Oxosuccinamate → NH3 + Oxaloacetate in the cytosol. 2-Oxosuccinamate amidohydrolase (EC 3.5.1.3), no gene assigned.
- L-Argininosuccinate → L-Arginine + Fumarate in the cytosol. N-(L-Argininosuccinate) arginie-lyase (EC 4.3.2.1), no gene assigned.
- H2O + O2 + L-Aspartate → NH3 + H2O2 + Oxaloacetate in the cytosol. L-Aspartic acid:oxygen oxidoreductase (deaminating) (EC 1.4.3.2, 1.4.3.16), no gene assigned.
- ATP + NH3 + L-Aspartate → PPi + AMP + L-Asparagine in the cytosol. L-Aspartate:ammonia ligase (AMP-forming) (EC 6.3.1.1), no gene assigned.
- H2O + L-Asparagine → NH3 + L-Aspartate in the cytosol. L-Asparagine amidohydrolase (EC 3.5.1.1, 3.5.1.38), no gene assigned.
- L-Aspartate → NH3 + Fumarate in the cytosol. L-Aspartate ammonia-lyase (EC 3.5.1.38, 4.3.1.1), no gene assigned.